Organism: Oceanisphaera avium. Proteins placed by automatic annotation (unreviewed entries).

Sub-pathway: L-valine from pyruvate
Step 1 of 4: acetolactate synthase (EC 2.2.1.6). Genes: CBP12_08660 (A0A1Y0CY11), CBP12_08655 (A0A1Y0CY17), CBP12_10110 (A0A1Y0CYP3)
  2 pyruvate + H(+) = (2S)-2-acetolactate + CO2 [RHEA:25249]
Step 2 of 4: ketol-acid reductoisomerase (NADP(+)) (EC 1.1.1.86); ketol-acid reductoisomerase [NAD(P)(+)] (EC 1.1.1.383). Genes: ilvC (CBP12_11595, A0A1Y0CZG2)
  (2R)-2,3-dihydroxy-3-methylbutanoate + NADP(+) = (2S)-2-acetolactate + NADPH + H(+) [RHEA:22068]
  (2R,3R)-2,3-dihydroxy-3-methylpentanoate + NADP(+) = (S)-2-ethyl-2-hydroxy-3-oxobutanoate + NADPH + H(+) [RHEA:13493]
Step 3 of 4: dihydroxy-acid dehydratase (EC 4.2.1.9). Genes: ilvD (CBP12_10100, A0A1Y0CYP2), ilvD (CBP12_10495, A0A1Y0D057)
  (2R)-2,3-dihydroxy-3-methylbutanoate = 3-methyl-2-oxobutanoate + H2O [RHEA:24809]
  (2R,3R)-2,3-dihydroxy-3-methylpentanoate = (S)-3-methyl-2-oxopentanoate + H2O [RHEA:27694]
Step 4 of 4: branched-chain-amino-acid transaminase (EC 2.6.1.42). Genes: CBP12_06785 (A0A1Y0CYI8)
  L-isoleucine + 2-oxoglutarate = (S)-3-methyl-2-oxopentanoate + L-glutamate [RHEA:24801]
  L-valine + 2-oxoglutarate = 3-methyl-2-oxobutanoate + L-glutamate [RHEA:24813]
  L-leucine + 2-oxoglutarate = 4-methyl-2-oxopentanoate + L-glutamate [RHEA:18321]

Pathway: L-valine biosynthesis (amino-acid biosynthesis) in Oceanisphaera avium.
